Protein homeostasis > ubiquitin-proteasome system > membrane-associated protein degradation > chloroplast-associated protein degradation (CHLORAD) > E3 ubiquitin protein ligase (SP1)
Zea mays, MapMan bin assignment (MapMan store resource 537)

Identifier: 19.2.4.3.1
Parent bin: Protein homeostasis > ubiquitin-proteasome system > membrane-associated protein degradation > chloroplast-associated protein degradation (CHLORAD)

Genes assigned to this bin (1):
- LOC103647901 (E3 ubiquitin-protein ligase SP1)
